Fructose and mannose metabolism in Streptomyces vietnamensis GIM4 0001
Subsystem of EMBL GEMs Streptomyces vietnamensis GIM4 0001, a genome-scale metabolic model of Streptomyces vietnamensis GIM4 0001. It holds 3 reactions and 6 genes.
The model file names no subsystems; reactions are grouped by the subsystem or pathway that their identifiers have in BiGG, VMH, KEGG or MetaCyc, so a group may be only a fragment of its pathway.

1. D Fructose 1 phosphate D glyceraldehyde 3 phosphate lyase (FBA2), EC 4.1.2.13
   D-Fructose 1-phosphate ⇌ Dihydroxyacetone phosphate + D-Glyceraldehyde  (cytosol)
   Genes: WP_041131339.1 or WP_041133185.1

2. Mannose 1 phosphate guanylyltransferase (MAN1PT), EC 2.7.7.13
   GTP + H+ + D-Mannose 1-phosphate → GDP-D-mannose + Diphosphate  (cytosol)
   Genes: WP_041128158.1 or WP_041129523.1 or WP_041130449.1

3. D sorbitol dehydrogenase  D fructose producing (SBTD_D2), EC 1.1.1.15
   NAD+ + D-Sorbitol → D-Fructose + H+ + NADH  (cytosol)
   Genes: WP_041127742.1

Genes: WP_041131339.1, WP_041133185.1, WP_041128158.1, WP_041129523.1, WP_041130449.1, WP_041127742.1